Vesicle trafficking > multi-pathway trafficking regulation > vesicle tethering > Golgin-mediated tethering
Solanum lycopersicum, MapMan bin assignment (MapMan store resource 539)

Identifier: 22.5.2.10
Parent bin: Vesicle trafficking > multi-pathway trafficking regulation > vesicle tethering
Child terms with annotated genes: Vesicle trafficking > multi-pathway trafficking regulation > vesicle tethering > Golgin-mediated tethering > golgin (GRIP) (1); Vesicle trafficking > multi-pathway trafficking regulation > vesicle tethering > Golgin-mediated tethering > golgin (CASP) (1); Vesicle trafficking > multi-pathway trafficking regulation > vesicle tethering > Golgin-mediated tethering > golgin (GC1) (1); Vesicle trafficking > multi-pathway trafficking regulation > vesicle tethering > Golgin-mediated tethering > golgin (GC3/GC4) (1); Vesicle trafficking > multi-pathway trafficking regulation > vesicle tethering > Golgin-mediated tethering > golgin (GC5/TMF) (1); Vesicle trafficking > multi-pathway trafficking regulation > vesicle tethering > Golgin-mediated tethering > golgin (GC6) (3)

Vesicle trafficking > multi-pathway trafficking regulation > vesicle tethering > Golgin-mediated tethering > golgin (GRIP) (1):
LOC101254258

Vesicle trafficking > multi-pathway trafficking regulation > vesicle tethering > Golgin-mediated tethering > golgin (CASP) (1):
- LOC101266645 (CASP-like protein)

Vesicle trafficking > multi-pathway trafficking regulation > vesicle tethering > Golgin-mediated tethering > golgin (GC1) (1):
LOC101257537

Vesicle trafficking > multi-pathway trafficking regulation > vesicle tethering > Golgin-mediated tethering > golgin (GC3/GC4) (1):
LOC101247258

Vesicle trafficking > multi-pathway trafficking regulation > vesicle tethering > Golgin-mediated tethering > golgin (GC5/TMF) (1):
- LOC101249736 (golgin candidate 5)

Vesicle trafficking > multi-pathway trafficking regulation > vesicle tethering > Golgin-mediated tethering > golgin (GC6) (3):
Solyc02g075610, Solyc02g084490, Solyc08g081410
